Pathway: Butanoate metabolism - Pyrococcus horikoshii
KEGG pathway pho00650
Organism: Pyrococcus horikoshii (Prokaryotes > Archaea > Methanobacteriota > Pyrococcus)
Projected from a reference pathway through KEGG orthologs, so not all of it need apply to this organism.
Class: Metabolism > Carbohydrate metabolism

Reactions:
* Acetyl-CoA <=> Acetoacetyl-CoA. 2 Acetyl-CoA <=> CoA + Acetoacetyl-CoA (R00238, EC 2.3.1.9). Catalysed by acetyl-CoA C-acetyltransferase: PH0676.
* Acetoacetyl-CoA + Acetyl-CoA => (S)-3-Hydroxy-3-methylglutaryl-CoA. (S)-3-Hydroxy-3-methylglutaryl-CoA + CoA <=> Acetyl-CoA + H2O + Acetoacetyl-CoA (R01978, EC 2.3.3.10). Catalysed by hydroxymethylglutaryl-CoA synthase: PH0677.
* 4-Aminobutanoate <=> Succinate semialdehyde. 4-Aminobutanoate + 2-Oxoglutarate <=> Succinate semialdehyde + L-Glutamate (R01648, EC 2.6.1.19). Catalysed by 4-aminobutyrate aminotransferase: PH0138, PH0782, PH1423, PH1501.
* Pyruvate => Acetyl-CoA. 2 Reduced ferredoxin + Acetyl-CoA + CO2 + 2 H+ <=> 2 Oxidized ferredoxin + Pyruvate + CoA (R01196, EC 1.2.7.1, 1.2.7.11). Catalysed by pyruvate ferredoxin oxidoreductase alpha subunit: PH0684; pyruvate ferredoxin oxidoreductase beta subunit: PH0685; pyruvate ferredoxin oxidoreductase delta subunit: PH0682; 2-oxoglutarate/2-oxoacid ferredoxin oxidoreductase subunit alpha: PH1662, PH1666; 2-oxoglutarate/2-oxoacid ferredoxin oxidoreductase subunit beta: PH1661, PH1665; 2-oxoisovalerate/pyruvate ferredoxin oxidoreductase gamma subunit: PH0678.
* Maleic acid <=> Fumarate (R01087, EC 5.2.1.1). Catalysed by maleate isomerase: PH0985, PH1150.
* Glutaconyl-1-CoA => Crotonoyl-CoA. Glutaconyl-1-CoA <=> Crotonoyl-CoA + CO2 (R03028, EC 1.3.8.6, 7.2.4.5). Catalysed by carboxybiotin decarboxylase: PH1283; glutaconyl-CoA/methylmalonyl-CoA decarboxylase subunit gamma: PH1284; glutaconyl-CoA/methylmalonyl-CoA decarboxylase subunit delta: PH1285.

Compounds on the reference map, across all species:
Pyruvate; Acetyl-CoA; L-Glutamate; 2-Oxoglutarate; Succinate; Succinyl-CoA; Fumarate; Methanol; Butanoyl-CoA; Acetoacetate; Acetone; Succinate semialdehyde; Butanoic acid; Acetoacetyl-CoA; 4-Aminobutanoate; (S)-3-Hydroxy-3-methylglutaryl-CoA; (R)-Malate; Diacetyl; (R)-Acetoin; Crotonoyl-CoA; 4-Hydroxybutanoic acid; (R)-3-Hydroxybutanoate; (S)-3-Hydroxybutanoyl-CoA; Maleic acid; Butanal; (S)-Acetoin; Propan-2-ol; Vinylacetyl-CoA; Glutaconyl-1-CoA; Butanoylphosphate; 2-Hydroxyglutarate; (R,R)-Butane-2,3-diol; (S,S)-Butane-2,3-diol; 2-Hydroxyglutaryl-CoA; (R)-3-Hydroxybutanoyl-CoA; (R)-3-((R)-3-Hydroxybutanoyloxy)butanoate; (S)-2-Acetolactate; 1-Butanol; Poly-beta-hydroxybutyrate; 3-Butynoate; 3-Butyn-1-al; 3-Butyn-1-ol; 4-Hydroxybutyryl-CoA; Methyl acetate; meso-2,3-Butanediol; Propane; Butane

Related pathways:
* Glycolysis / Gluconeogenesis; Citrate cycle (TCA cycle); Alanine, aspartate and glutamate metabolism; Arginine and proline metabolism; Pyruvate metabolism; Vitamin B6 metabolism
